Xylose degradation

Organism: Zea mays
Source: Plant Reactome R-ZMA-1119451

Inferred computationally, by protein orthology, from the curated rice pathway; names of forms and residue numbers follow that pathway's proteins.

Parent pathway: Carbohydrate metabolism

Steps in order:

Reaction 1: Xylose isomerase
Inputs: D-xylose
Outputs: D-xylulose
Compartment: cytosol
Catalysed by: Homologues of xylose isomerase (LOC_OS07G47290), xylose isomerase activity (EC 5.3.1.5)
Where:
  D-xylose = aldehydo-D-xylose
  Homologues of xylose isomerase (LOC_OS07G47290) = any of LOC100194385, Zm00001d010046, LOC100194128, LOC103655755, LOC103645648
Followed by: step 2

Reaction 2: Xylulokinase
Inputs: ATP + D-xylulose
Outputs: ADP + D-xylulose 5-phosphate + H+
Compartment: cytosol
Catalysed by: LOC100282641, D-xylulokinase activity (EC 2.7.1.17)

Genes (6): LOC100194128, LOC100194385, LOC100282641, LOC103645648, LOC103655755, Zm00001d010046